KEGG_ADENYLOSUCCINATE_SYNTHASE
Populus trichocarpa, PlantGSEA

adenylosuccinate synthase

Genes (1):
Potri.016G087900
